Organism: Terrapene triunguis. Proteins placed by automatic annotation (unreviewed entries).

Member: medium-chain acyl-CoA dehydrogenase (EC 1.3.8.7). Genes: LOC113407264 (A0A674JPA7)
  hexanoyl-CoA + oxidized [electron-transfer flavoprotein] + H(+) = (2E)-hexenoyl-CoA + reduced [electron-transfer flavoprotein] [RHEA:43464]
  oxidized [electron-transfer flavoprotein] + hexadecanoyl-CoA + H(+) = (2E)-hexadecenoyl-CoA + reduced [electron-transfer flavoprotein] [RHEA:43448]
  tetradecanoyl-CoA + oxidized [electron-transfer flavoprotein] + H(+) = (2E)-tetradecenoyl-CoA + reduced [electron-transfer flavoprotein] [RHEA:47316]
  dodecanoyl-CoA + oxidized [electron-transfer flavoprotein] + H(+) = (2E)-dodecenoyl-CoA + reduced [electron-transfer flavoprotein] [RHEA:47296]
  a medium-chain 2,3-saturated fatty acyl-CoA + oxidized [electron-transfer flavoprotein] + H(+) = a medium-chain (2E)-enoyl-CoA + reduced [electron-transfer flavoprotein] [RHEA:14477]
  pentanoyl-CoA + oxidized [electron-transfer flavoprotein] + H(+) = (2E)-pentenoyl-CoA + reduced [electron-transfer flavoprotein] [RHEA:43456]
  decanoyl-CoA + oxidized [electron-transfer flavoprotein] + H(+) = (2E)-decenoyl-CoA + reduced [electron-transfer flavoprotein] [RHEA:48176]
  octanoyl-CoA + oxidized [electron-transfer flavoprotein] + H(+) = (2E)-octenoyl-CoA + reduced [electron-transfer flavoprotein] [RHEA:48180]
Member: medium-chain acyl-CoA dehydrogenase (EC 1.3.8.7). Genes: LOC112109815 (A0A674IWW4)
  hexanoyl-CoA + oxidized [electron-transfer flavoprotein] + H(+) = (2E)-hexenoyl-CoA + reduced [electron-transfer flavoprotein] [RHEA:43464]
  tetradecanoyl-CoA + oxidized [electron-transfer flavoprotein] + H(+) = (2E)-tetradecenoyl-CoA + reduced [electron-transfer flavoprotein] [RHEA:47316]
  oxidized [electron-transfer flavoprotein] + hexadecanoyl-CoA + H(+) = (2E)-hexadecenoyl-CoA + reduced [electron-transfer flavoprotein] [RHEA:43448]
  dodecanoyl-CoA + oxidized [electron-transfer flavoprotein] + H(+) = (2E)-dodecenoyl-CoA + reduced [electron-transfer flavoprotein] [RHEA:47296]
  a medium-chain 2,3-saturated fatty acyl-CoA + oxidized [electron-transfer flavoprotein] + H(+) = a medium-chain (2E)-enoyl-CoA + reduced [electron-transfer flavoprotein] [RHEA:14477]
  pentanoyl-CoA + oxidized [electron-transfer flavoprotein] + H(+) = (2E)-pentenoyl-CoA + reduced [electron-transfer flavoprotein] [RHEA:43456]
  decanoyl-CoA + oxidized [electron-transfer flavoprotein] + H(+) = (2E)-decenoyl-CoA + reduced [electron-transfer flavoprotein] [RHEA:48176]
  octanoyl-CoA + oxidized [electron-transfer flavoprotein] + H(+) = (2E)-octenoyl-CoA + reduced [electron-transfer flavoprotein] [RHEA:48180]
Member: long-chain-acyl-CoA dehydrogenase (EC 1.3.8.8). Genes: ACADL (A0A674I761)
  hexanoyl-CoA + oxidized [electron-transfer flavoprotein] + H(+) = (2E)-hexenoyl-CoA + reduced [electron-transfer flavoprotein] [RHEA:43464]
  tetradecanoyl-CoA + oxidized [electron-transfer flavoprotein] + H(+) = (2E)-tetradecenoyl-CoA + reduced [electron-transfer flavoprotein] [RHEA:47316]
  oxidized [electron-transfer flavoprotein] + hexadecanoyl-CoA + H(+) = (2E)-hexadecenoyl-CoA + reduced [electron-transfer flavoprotein] [RHEA:43448]
  dodecanoyl-CoA + oxidized [electron-transfer flavoprotein] + H(+) = (2E)-dodecenoyl-CoA + reduced [electron-transfer flavoprotein] [RHEA:47296]
  decanoyl-CoA + oxidized [electron-transfer flavoprotein] + H(+) = (2E)-decenoyl-CoA + reduced [electron-transfer flavoprotein] [RHEA:48176]
  octanoyl-CoA + oxidized [electron-transfer flavoprotein] + H(+) = (2E)-octenoyl-CoA + reduced [electron-transfer flavoprotein] [RHEA:48180]
  eicosanoyl-CoA + oxidized [electron-transfer flavoprotein] + H(+) = (2E)-eicosenoyl-CoA + reduced [electron-transfer flavoprotein] [RHEA:47236]
  oxidized [electron-transfer flavoprotein] + (9Z)-octadecenoyl-CoA + H(+) = (2E,9Z)-octadecadienoyl-CoA + reduced [electron-transfer flavoprotein] [RHEA:47300]
  a long-chain 2,3-saturated fatty acyl-CoA + oxidized [electron-transfer flavoprotein] + H(+) = a long-chain (2E)-enoyl-CoA + reduced [electron-transfer flavoprotein] [RHEA:17721]
  octadecanoyl-CoA + oxidized [electron-transfer flavoprotein] + H(+) = (2E)-octadecenoyl-CoA + reduced [electron-transfer flavoprotein] [RHEA:47240]
  (5Z)-tetradecenoyl-CoA + oxidized [electron-transfer flavoprotein] + H(+) = (2E,5Z)-tetradecadienoyl-CoA + reduced [electron-transfer flavoprotein] [RHEA:47448]
  docosanoyl-CoA + oxidized [electron-transfer flavoprotein] + H(+) = (2E)-docosenoyl-CoA + reduced [electron-transfer flavoprotein] [RHEA:47228]
  tetracosanoyl-CoA + oxidized [electron-transfer flavoprotein] + H(+) = (2E)-tetracosenoyl-CoA + reduced [electron-transfer flavoprotein] [RHEA:47232]

Pathway: mitochondrial fatty acid beta-oxidation (lipid metabolism) in Terrapene triunguis.
